methyl tert-butyl ether degradation in Hypericibacter adhaerens
Subsystem of Hypericibacter-adhaerens (paromita98/RECONSTRUCTION-OF-GENOME-SCALE-METABOLIC-MODEL), a genome-scale metabolic model of Hypericibacter adhaerens. It holds 21 reactions and 10 genes.

reaction | equation | compartment | EC | gene rule | PMID
Acetyl-CoA:acetyl-CoA C-acetyltransferase | 2 Acetyl-CoA <-> CoA + Acetoacetyl-CoA | cytosol | 2.3.1.9 | NZ_CP042582_1_2041346_2042512 or NZ_CP042582_1_4502421_4503593 or NZ_CP042582_1_4973079_4971922 or NZ_CP042582_1_5308661_5309782 or NZ_CP042582_1_709560_708397 | -
(S)-3-Hydroxybutanoyl-CoA:NAD+ oxidoreductase | NAD + (S)-3-Hydroxybutyryl-CoA <-> H+ + NADH + Acetoacetyl-CoA | cytosol | 1.1.1.35 | NZ_CP042582_1_2038860_2039690 or NZ_CP042582_1_4930486_4931340 | -
butanoyl-CoA:acetyl-CoA C-butanoyltransferase | Acetyl-CoA + Butyryl-CoA <-> CoA + 3-Oxohexanoyl-CoA | cytosol | 2.3.1.9, 2.3.1.16 | NZ_CP042582_1_4502391_4503671 or NZ_CP042582_1_4973085_4971922 | -
(S)-Hydroxyhexanoyl-CoA:NAD+ oxidoreductase | NAD + (S)-Hydroxyhexanoyl-CoA <-> H+ + NADH + 3-Oxohexanoyl-CoA | cytosol | 1.1.1.35 | NZ_CP042582_1_2038860_2039690 or NZ_CP042582_1_4930486_4931340 | -
(S)-3-Hydroxyhexadecanoyl-CoA:NAD+ oxidoreductase | NAD + (S)-3-Hydroxyhexadecanoyl-CoA <-> H+ + NADH + 3-Oxopalmitoyl-CoA | cytosol | 1.1.1.35 | NZ_CP042582_1_2038860_2039690 or NZ_CP042582_1_4930486_4931340 | -
(S)-3-Hydroxydodecanoyl-CoA:NAD+ oxidoreductase | NAD + (S)-3-Hydroxydodecanoyl-CoA <-> H+ + NADH + 3-Oxododecanoyl-CoA | cytosol | 1.1.1.35 | NZ_CP042582_1_2038860_2039690 or NZ_CP042582_1_4930486_4931340 | -
(S)-Hydroxydecanoyl-CoA:NAD+ oxidoreductase | NAD + (S)-Hydroxydecanoyl-CoA <-> H+ + NADH + 3-Oxodecanoyl-CoA | cytosol | 1.1.1.35 | NZ_CP042582_1_2038860_2039690 or NZ_CP042582_1_4930486_4931340 | -
(S)-Hydroxyoctanoyl-CoA:NAD+ oxidoreductase | NAD + (S)-Hydroxyoctanoyl-CoA <-> H+ + NADH + 3-Oxooctanoyl-CoA | cytosol | 1.1.1.35 | NZ_CP042582_1_2038860_2039690 or NZ_CP042582_1_4930486_4931340 | -
3alpha,7alpha,24-trihydroxy-5beta-cholestanoyl-CoA:NAD+ oxidoreductase | NAD + 3alpha,7alpha,24-Trihydroxy-5beta-cholestanoyl-CoA <-> H+ + NADH + 3alpha,7alpha-Dihydroxy-5beta-24-oxocholestanoyl-CoA | cytosol | 1.1.1.35 | NZ_CP042582_1_2038860_2039690 or NZ_CP042582_1_4930486_4931340 | -
3alpha,7alpha,12alpha,24-tetrahydroxy-5beta-cholestanoyl-CoA:NAD+ oxidoreductase | NAD + 3alpha,7alpha,12alpha,24-Tetrahydroxy-5beta-cholestanoyl-CoA <-> H+ + NADH + 3alpha,7alpha,12alpha-Trihydroxy-5beta-24-oxocholestanoyl-CoA | cytosol | 1.1.1.35 | NZ_CP042582_1_2038860_2039690 or NZ_CP042582_1_4930486_4931340 | -
3alpha,7alpha,12alpha,24-tetrahydroxy-5beta-cholestanoyl-CoA:NAD+ oxidoreductase | NAD + (24R,25R)-3alpha,7alpha,12alpha,24-Tetrahydroxy-5beta-cholestan-26- oyl-CoA <-> H+ + NADH + 3alpha,7alpha,12alpha-Trihydroxy-5beta-24-oxocholestanoyl-CoA | cytosol | 1.1.1.35 | NZ_CP042582_1_2038860_2039690 or NZ_CP042582_1_4930486_4931340 | -
(3S)-3-Hydroxyacyl-CoA:NAD+ oxidoreductase | NAD + (Hydroxymethylphenyl)succinyl-CoA <-> H+ + NADH + Benzoylsuccinyl-CoA | cytosol | 1.1.1.35 | NZ_CP042582_1_2038860_2039690 or NZ_CP042582_1_4930486_4931340 | -
(S)-3-hydroxyacyl-CoA:NAD+ oxidoreductase | H+ + NADH + 3-Oxoadipyl-CoA -> NAD + (3S)-3-Hydroxyadipyl-CoA | cytosol | 1.1.1.35 | NZ_CP042582_1_2038860_2039690 or NZ_CP042582_1_4930486_4931340 | -
(3S)-3-Hydroxyacyl-CoA:NAD+ oxidoreductase | NAD + (S)-3-Hydroxyacyl-CoA <-> H+ + NADH + 3-Oxoacyl-CoA | cytosol | 1.1.1.35 | NZ_CP042582_1_2038860_2039690 or NZ_CP042582_1_4930486_4931340 | -
(S)-3-Hydroxytetradecanoyl-CoA:NAD+ oxidoreductase | H+ + NADH + 3-Oxotetradecanoyl-CoA -> NAD + (S)-3-Hydroxytetradecanoyl-CoA | cytosol | 1.1.1.35 | NZ_CP042582_1_2038860_2039690 or NZ_CP042582_1_4930486_4931340 | -
rxn07680 | NAD + 3-Hydroxy-OPC8-CoA <-> H+ + NADH + 3-Oxo-OPC8-CoA | cytosol | 1.1.1.35 | NZ_CP042582_1_2038860_2039690 or NZ_CP042582_1_4930486_4931340 | -
rxn07684 | NAD + 3-Hydroxy-OPC6-CoA <-> H+ + NADH + 3-Oxo-OPC6-CoA | cytosol | 1.1.1.35 | NZ_CP042582_1_2038860_2039690 or NZ_CP042582_1_4930486_4931340 | -
rxn07688 | NAD + 3-Hydroxy-OPC4-CoA <-> H+ + NADH + 3-Oxo-OPC4-CoA | cytosol | 1.1.1.35 | NZ_CP042582_1_2038860_2039690 or NZ_CP042582_1_4930486_4931340 | -
3-hydroxy-5-methylhex-4-enoyl-CoA:NAD+ oxidoreductase | NAD + 3-Hydroxy-5-methylhex-4-enoyl-CoA <-> H+ + NADH + 5-Methyl-3-oxo-4-hexenoyl-CoA | cytosol | 1.1.1.35 | NZ_CP042582_1_2038860_2039690 or NZ_CP042582_1_4930486_4931340 | -
3-hydroxyacyl-CoA dehydrogenase (3-oxooctadecanoyl-CoA) | NAD + (S)-3-Hydroxyoctadecanoyl-CoA -> H+ + NADH + 3-Oxostearoyl-CoA | cytosol | 1.1.1.35 | NZ_CP042582_1_2038860_2039690 or NZ_CP042582_1_4930486_4931340 | -
3-Hydroxy-2-methylpropanoate:NAD+ oxidoreductase | NAD + (2R)-3-hydroxy-2-methylpropanoate <-> H+ + NADH + (2S)-2-methyl-3-oxopropanoate | cytosol | 1.1.1.35 | NZ_CP042582_1_2038860_2039690 or NZ_CP042582_1_3379405_3378527 or NZ_CP042582_1_4930486_4931340 | -

Genes: NZ_CP042582_1_2041346_2042512, NZ_CP042582_1_4502421_4503593, NZ_CP042582_1_4973079_4971922, NZ_CP042582_1_5308661_5309782, NZ_CP042582_1_709560_708397, NZ_CP042582_1_4502391_4503671, NZ_CP042582_1_4973085_4971922, NZ_CP042582_1_2038860_2039690, NZ_CP042582_1_4930486_4931340, NZ_CP042582_1_3379405_3378527